AGORA2 Lysinibacillus fusiformis ZC1: Sulfur metabolism
Organism: Lysinibacillus fusiformis ZC1
9 reactions and 26 genes.
Reactions are grouped by the subsystem they have in other AGORA2 strains.

1. S-Alkyl-L-cysteine S-oxide alkyl-sulfenate-lyase (ACOASL)
   S-Alkyl-L-cysteine S-oxide <=> 2-aminoacrylic acid + Alkyl sulfenate  (cytoplasm)
   Genes: WP_004231392.1 or BFZC1_RS16855

2. Adenosine phosphosulfate reductase (Menaquinol) (APSRmq), EC 1.8.4.8
   Menaquinol 8 + Phosphoadenosine phosphosulfate => 2 H+ + Menaquinone 8 + adenosine 3,5-bismonophosphate(4-) + Sulfite  (cytoplasm)
   Genes: 714961.3.1976_12.peg

3. sulfite reductase (NADPH2) (SULRi), EC 1.8.1.2
   5 H+ + 3 NADPH + Sulfite => 3 H2O + Hydrogen sulfide + 3 NADP+  (cytoplasm)
   Genes: 714961.3.1970_15.peg or 714961.3.1971_14.peg

4. Thiosulfate thiol sulfurtransferase (TSULST)
   2 Reduced glutathione + thiosulfate(2-) <=> Oxidized glutathione + Hydrogen sulfide + Sulfite  (cytoplasm)
   Genes: BFZC1_RS05120 or WP_004230565.1 or BFZC1_RS14750 or BFZC1_RS06360 or WP_004228251.1 or WP_004226813.1

5. thiol-containing-reductant:hydroperoxide oxidoreductase (H2O2OR)
   2 Aryl thiol + Hydroperoxide <=> H2O + alcohol + Oxidized thiol-containing reductant (R-S-S-R)  (cytoplasm)
   Genes: WP_004230505.1

6. 2-mercaptoethanesulfonate,acetoacetate:NADP+ oxidoreductase (MESAAOR)
   Acetoacetate + Coenzyme M + NADP+ <=> CO2 + NADPH + 2-(2-Oxopropylthio)ethanesulfonate  (cytoplasm)
   Genes: WP_004228004.1

7. S-Methyl-3-phospho-1-thio-D-glycerate phosphohydrolase (MPTGPH)
   H2O + S-Methyl-3-phospho-1-thio-D-glycerate <=> H+ + S-Methyl-1-thio-D-glycerate + phosphate  (cytoplasm)
   Genes: WP_004232135.1 or BFZC1_RS19085 or WP_004229407.1 or BFZC1_RS11895

8. AMP,sulfite:thioredoxin-disulfide oxidoreductase(adenosine-5-phosphosulfate-forming) (PAAMOR), EC 1.8.4.10
   H2O + Phosphoadenosine phosphosulfate + Reduced thioredoxin => AMP + 2 H+ + phosphate + Sulfite + Oxidized thioredoxin  (cytoplasm)
   Genes: BFZC1_RS09600 and BFZC1_RS09600

9. Thioredoxin reductase (EC 1.8.1.9) (TRDRr)
   H+ + NADPH + Oxidized thioredoxin <=> NADP+ + Reduced thioredoxin  (cytoplasm)
   Genes: BFZC1_RS17320 or WP_004228497.1 or BFZC1_RS02820 or BFZC1_RS11805 or BFZC1_RS20070 or BFZC1_RS12730 or BFZC1_RS09910 or BFZC1_RS08785

Genes: WP_004231392.1, BFZC1_RS16855, 714961.3.1976_12.peg, WP_004230505.1, WP_004228004.1, WP_004232135.1, BFZC1_RS19085, WP_004229407.1, BFZC1_RS11895, BFZC1_RS09600, 714961.3.1970_15.peg, 714961.3.1971_14.peg, BFZC1_RS17320, WP_004228497.1, BFZC1_RS02820, BFZC1_RS11805, BFZC1_RS20070, BFZC1_RS12730, BFZC1_RS09910, BFZC1_RS08785, BFZC1_RS05120, WP_004230565.1, BFZC1_RS14750, BFZC1_RS06360, WP_004228251.1, WP_004226813.1